Pentose phosphate pathway in Salipiger profundus

Class: Carbohydrate degradation. Proteins placed by automatic annotation (unreviewed entries).

Sub-pathway: D-ribose 5-phosphate from D-ribulose 5-phosphate (non-oxidative stage)
Step 1 of 1: ribose-5-phosphate isomerase (EC 5.3.1.6). Genes: rpiA (Ga0080559_TMP601, A0A1U7CZR6)
  aldehydo-D-ribose 5-phosphate = D-ribulose 5-phosphate [RHEA:14657]

Sub-pathway: D-glyceraldehyde 3-phosphate and beta-D-fructose 6-phosphate from D-ribose 5-phosphate and D-xylulose 5-phosphate (non-oxidative stage)
Step 2 of 3: transaldolase (EC 2.2.1.2). Genes: tal (Ga0080559_TMP1417, A0A1U7D277), tal (Ga0080559_TMP391, A0A1U7DCI8)
  D-sedoheptulose 7-phosphate + D-glyceraldehyde 3-phosphate = D-erythrose 4-phosphate + beta-D-fructose 6-phosphate [RHEA:17053]

Sub-pathway: D-ribulose 5-phosphate from D-glucose 6-phosphate (oxidative stage)
Step 1 of 3: glucose-6-phosphate dehydrogenase (NADP(+)) (EC 1.1.1.49); glucose-6-phosphate dehydrogenase [NAD(P)(+)] (EC 1.1.1.363). Genes: zwf (Ga0080559_TMP4263, A0A1U7DA96)
  D-glucose 6-phosphate + NADP(+) = 6-phospho-D-glucono-1,5-lactone + NADPH + H(+) [RHEA:15841]
Step 2 of 3: 6-phosphogluconolactonase (EC 3.1.1.31). Genes: pgl (Ga0080559_TMP4262, A0A1U7DAC2)
  6-phospho-D-glucono-1,5-lactone + H2O = 6-phospho-D-gluconate + H(+) [RHEA:12556]
Step 3 of 3: phosphogluconate dehydrogenase (NADP(+)-dependent, decarboxylating) (EC 1.1.1.44). Genes: Ga0080559_TMP2924 (A0A1U7D6N6)
  6-phospho-D-gluconate + NADP(+) = D-ribulose 5-phosphate + CO2 + NADPH [RHEA:10116]
